# RNA processing > mRNA silencing > miRNA pathway > RNA-induced silencing complex (RISC) assembly and export > assembly factor (SAD2/EMA1)

Organism: Glycine max
Source: MapMan bin assignment (MapMan store resource 533)

Genes assigned to this bin (3):
- LOC100795105 (importin beta-like SAD2)
- LOC100807264 (importin beta-like SAD2)
- LOC100809471 (importin beta-like SAD2)

Identifier: 16.5.2.2.4
Parent bin: RNA processing > mRNA silencing > miRNA pathway > RNA-induced silencing complex (RISC) assembly and export
